# Toluene degradation - Gluconobacter albidus
KEGG pathway gal00623
Organism: Gluconobacter albidus (Prokaryotes > Bacteria > Alphaproteobacteria > Gluconobacter)
Derived from the reference map by orthology, which does not show that the pathway is active here.
Class: Metabolism > Xenobiotics biodegradation and metabolism

[Reactions]
* 3-Chloro-2-methyldienelactone => 3-Chloro-2-methylmaleylacetate. 3-Chloro-2-methyldienelactone + H2O <=> 3-Chloro-2-methylmaleylacetate (R09220, EC 3.1.1.45). Catalysed by carboxymethylenebutenolidase: A0U94_03605.
* 2-Chloro-5-methyl-cis-dienelactone => 2-Chloro-5-methylmaleylacetate. 2-Chloro-5-methyl-cis-dienelactone + H2O <=> 2-Chloro-5-methylmaleylacetate (R09222, EC 3.1.1.45). Catalysed by carboxymethylenebutenolidase: A0U94_03605.
